Urea cycle in Haplochromis burtoni

Class: Nitrogen metabolism. Proteins placed by automatic annotation (unreviewed entries).

Sub-pathway: (N(omega)-L-arginino)succinate from L-aspartate and L-citrulline
Step 1 of 1: argininosuccinate synthase (EC 6.3.4.5). Genes: ENSHBUG00000022751.1 (A0A3Q2X7N4)
  L-citrulline + L-aspartate + ATP = 2-(N(omega)-L-arginino)succinate + AMP + diphosphate + H(+) [RHEA:10932]

Sub-pathway: L-ornithine and urea from L-arginine
Step 1 of 1: arginase (EC 3.5.3.1). Genes: ENSHBUG00000007223.1 (A0A3Q2V5K4), ENSHBUG00000013028.1 (A0A3Q2VI54), ENSHBUG00000016807.1 (A0A3Q2WW81)
  L-arginine + H2O = urea + L-ornithine [RHEA:20569]

Not placed at a step:
Other members. Genes: ENSHBUG00000023205.1 (A0A3Q2X7A6)
